# Quorum sensing - Lentzea xerophila
KEGG pathway lxr02024
Organism: Lentzea xerophila (Prokaryotes > Bacteria > Actinomycetota > Lentzea)
Projected from a reference pathway through KEGG orthologs, so not all of it need apply to this organism.
Only part of this genome's gene assignments is listed here.
Class: Cellular Processes > Cellular community - prokaryotes

Genes:
* sph (ACRSBM_19790): sphingomyelin phosphodiesterase [K01114; EC 3.1.4.3]
* ACRSBM_07585: AMP-dependent synthetase\/ligase [K01897; EC 6.2.1.3]
* ACRSBM_19010: acyl-CoA synthetase [K01897; EC 6.2.1.3]
* ACRSBM_21410: long-chain-fatty-acid--CoA ligase [K01897; EC 6.2.1.3]
* ACRSBM_23180: AMP-dependent synthetase\/ligase [K01897; EC 6.2.1.3]
* ACRSBM_29975: AMP-dependent synthetase\/ligase [K01897; EC 6.2.1.3]
* ACRSBM_42610: AMP-binding protein [K01897; EC 6.2.1.3]
* ACRSBM_09180: ABC transporter ATP-binding protein [K02052]
* ACRSBM_09175: ABC transporter permease [K02053]
* secA (ACRSBM_01325): preprotein translocase subunit SecA [K03070; EC 7.4.2.8]
* secA2 (ACRSBM_28490): preprotein translocase subunit SecA [K03070; EC 7.4.2.8]
* secE (ACRSBM_43155): preprotein translocase subunit SecE [K03073]
* secG (ACRSBM_09770): preprotein translocase subunit SecG [K03075]
* secY (ACRSBM_43440): preprotein translocase subunit SecY [K03076]
* ffh (ACRSBM_04510): signal recognition particle subunit SRP54 [K03106; EC 3.6.5.4]
* ftsY (ACRSBM_04405): fused signal recognition particle receptor [K03110]
* yajC (ACRSBM_08060): preprotein translocase subunit YajC [K03210]
* ACRSBM_37040: Crp/Fnr family transcriptional regulator [K10914]
* ribD (ACRSBM_11160): diaminohydroxyphosphoribosylaminopyrimidine deaminase / 5-amino-6-(5-phosphoribosylamino)uracil reductase [K11752; EC 3.5.4.26, 1.1.1.193]
* secD (ACRSBM_32175): SecD/SecF fusion protein [K12257]
* ACRSBM_17045: ABC transporter ATP-binding protein [K15583]
* ACRSBM_35930: ABC transporter ATP-binding protein [K15583]
* ACRSBM_36495: ABC transporter ATP-binding protein [K15583]
